Inorganic Ion Transport and Metabolism in Nocardia cummidelens NBRC 100378
Subsystem of EMBL GEMs Nocardia cummidelens NBRC 100378, a genome-scale metabolic model of Nocardia cummidelens NBRC 100378. It holds 29 reactions and 20 genes.
The model file names no subsystems; reactions are grouped by the subsystem or pathway that their identifiers have in BiGG, VMH, KEGG or MetaCyc, so a group may be only a fragment of its pathway.

reaction | equation | compartment | EC | gene rule | PMID
ASR: Arsenate reductase | Arsenate + 2 Reduced glutathione => Arsenite + Oxidized glutathione + H2O | cytosol | 1.20.4.1 | WP_063006445.1 | -
CAt6pp: Calcium / sodium antiporter (1:1) | Calcium [cytosol] + Sodium [periplasm] <=> Sodium [cytosol] + Calcium [periplasm] | several | - | - | -
COBALT2t3pp: Cobalt (Co+2) transport out via proton antiport (periplasm) | Co2+ [cytosol] + H+ [periplasm] => H+ [cytosol] + Co2+ [periplasm] | several | - | WP_056812412.1 | -
CU1Opp: Cuprous Oxidase (Cu+1) | 4 Cu+ + 4 H+ + O2 => 4 Cu2+ + 2 H2O | periplasm | 1.16.3 | WP_063003256.1 or WP_063005026.1 | -
CU2tpp: Copper transport in via permease (no H+) | Cu2+ [periplasm] => Cu2+ [cytosol] | several | - | - | -
CU2abcpp: Copper (Cu+2) ABC transporter (periplasm) | ATP [cytosol] + Cu2+ [cytosol] + H2O [cytosol] => ADP [cytosol] + H+ [cytosol] + Phosphate [cytosol] + Cu2+ [periplasm] | several | 3.6.3.4 | WP_063003062.1 | -
ENTERGLCT1: Glycosyl transferase | Enterochelin + UDPglucose => H+ + UDP + Enterobactin monoglycosylated | cytosol | - | WP_063003037.1 | -
ENTERGLCT2: Glycosyl transferase | UDPglucose + Enterobactin monoglycosylated => H+ + UDP + Salmochelin-S4 | cytosol | - | WP_063003037.1 | -
FDMO: FMNH2-dependent monooxygenase | Reduced FMN + Isethionic acid + O2 => FMN + Glycolaldehyde + H+ + H2O + Sulfite | cytosol | 1.14.14.5 | WP_063006491.1 | -
FDMO2: FMNH2-dependent monooxygenase (methanesulfonate) | Reduced FMN + Methanesulfonate + O2 => Formaldehyde + FMN + H+ + H2O + Sulfite | cytosol | 1.14.14.5 | WP_063006491.1 | -
FDMO3: FMNH2-dependent monooxygenase (ethanesulfonate) | Ethanesulfonate + Reduced FMN + O2 => Acetaldehyde + FMN + H+ + H2O + Sulfite | cytosol | - | WP_063006491.1 | -
FDMO4: FMNH2-dependent monooxygenase (butanesulfonate) | Butanesulfonate + Reduced FMN + O2 => Butanal + FMN + H+ + H2O + Sulfite | cytosol | 1.14.14.5 | WP_063006491.1 | -
FDMO6: FMNH2-dependent monooxygenase (sulfoacetate) | Reduced FMN + O2 + Sulfoacetate => FMN + Glyoxylate + H+ + H2O + Sulfite | cytosol | - | WP_063006491.1 | -
FEENTERtex: Enterochelin transport (secretion periplasm) | Enterochelin [periplasm] + H+ [periplasm] => H+ [cytosol] + Enterochelin [extracellular space] | several | - | WP_063004863.1 | -
FEROpp: Ferroxidase | 4 Fe2+ + 4 H+ + O2 => 4 Fe3+ + 2 H2O | periplasm | 1.16.3.1 | WP_063003256.1 or WP_063005026.1 | -
MG2t3_2pp: Magnesium (Mg+2) transport in/out via proton antiport (periplasm) | 2 H+ [cytosol] + Magnesium [periplasm] <=> Magnesium [cytosol] + 2 H+ [periplasm] | several | - | - | -
MG2uabcpp: Magnesium (Mg+2) ABC transporter (ubtake, periplasm) | ATP [cytosol] + H2O [cytosol] + Magnesium [periplasm] => ADP [cytosol] + H+ [cytosol] + Magnesium [cytosol] + Phosphate [cytosol] | several | 3.6.3.2 | WP_056812536.1 or WP_063004220.1 or WP_084465752.1 | -
MN2t3pp: Manganese (Mn+2) transport out via proton antiport (periplasm) | Mn2+ [cytosol] + H+ [periplasm] => H+ [cytosol] + Mn2+ [periplasm] | several | - | WP_056812412.1 | -
NAt3_2pp: Sodium proton antiporter (H:NA is 2) (periplasm) | Sodium [cytosol] + 2 H+ [periplasm] => 2 H+ [cytosol] + Sodium [periplasm] | several | - | WP_056821909.1 or WP_063004441.1 | -
NH4tpp: Ammonia reversible transport (periplasm) | Ammonium [periplasm] <=> Ammonium [cytosol] | several | - | none (spontaneous) | -
O2tpp: O2 transport via diffusion (periplasm) | O2 [periplasm] <=> O2 [cytosol] | several | - | none (spontaneous) | -
PIt2rpp: Phosphate reversible transport via symport (periplasm) | H+ [periplasm] + Phosphate [periplasm] <=> H+ [cytosol] + Phosphate [cytosol] | several | - | - | -
SALCHS4tex: Salmochelin S4 transport secretion periplasm | H+ [periplasm] + Salmochelin-S4 [periplasm] => H+ [cytosol] + Salmochelin-S4 [extracellular space] | several | - | - | -
Kt2pp: Potassium transport in via proton symport (periplasm) | H+ [periplasm] + Potassium [periplasm] => H+ [cytosol] + Potassium [cytosol] | several | - | OHS03_RS18270 or WP_056812756.1 or WP_063002800.1 | -
Kt3pp: Potassium transport out via proton antiport (periplasm) | Potassium [cytosol] + H+ [periplasm] => H+ [cytosol] + Potassium [periplasm] | several | - | OHS03_RS15865 | -
NI2t3pp: Nickle (Ni+2) transport out via proton antiport (periplasm) | Nickel [cytosol] + H+ [periplasm] => H+ [cytosol] + Nickel [periplasm] | several | - | WP_056812412.1 | -
NI2uabcpp: Nickel transport via ABC system (uptake, periplasm) | ATP [cytosol] + H2O [cytosol] + Nickel [periplasm] => ADP [cytosol] + H+ [cytosol] + Nickel [cytosol] + Phosphate [cytosol] | several | 3.6.3.24 | WP_084465752.1 or (WP_063002933.1 and WP_084465274.1 and WP_084465275.1) | -
ZN2t3pp: Zinc (Zn+2) transport out via proton antiport (periplasm) | Zinc [cytosol] + H+ [periplasm] => H+ [cytosol] + Zinc [periplasm] | several | - | WP_056812412.1 | -
ZN2tpp: Zinc transport in via permease (no H+) | Zinc [periplasm] => Zinc [cytosol] | several | - | - | -